Carbohydrates and related molecules in Halobacteroides halobius DSM 5150
Subsystem of EMBL GEMs Halobacteroides halobius DSM 5150, a genome-scale metabolic model of Halobacteroides halobius DSM 5150. It holds 7 reactions and 5 genes.
The model file names no subsystems; reactions are grouped by the subsystem or pathway that their identifiers have in BiGG, VMH, KEGG or MetaCyc, so a group may be only a fragment of its pathway.

1. Beta glucosidase  cellobiose, EC 3.2.1.21, 3.2.1.74
   H2O + Cellobiose -> 2 D-Glucose  (extracellular space)
   Genes: WP_015325784.1

2. Beta glucosidase  methyl alpha D glucoside, EC 3.2.1.21
   H2O + Alpha Methyl D glucoside -> D-Glucose + Methanol  (extracellular space)
   Genes: WP_015325784.1

3. Beta glucosidase, EC 3.2.1.21
   H2O + Beta Methylglucoside -> D-Glucose + Methanol  (extracellular space)
   Genes: WP_015325784.1

4. Alpha N arabinofuranosidase
   3 H2O + Alpha L Arabinan -> 3 L-Arabinose  (extracellular space)
   Genes: WP_015327371.1 or WP_015327379.1

5. Methyl cis aconitase
   2-Methylcitrate <-> Methylisocitrate  (cytosol)

6. Maltodextrin glucosidase  dextrin
   2 H2O + Dextrin -> 2 D-Glucose  (cytosol)
   Genes: WP_015325861.1

7. B phosphoglucomutase, EC 5.4.2.6
   Beta D glucose 6 phosphate <-> Beta D Glucose 1 phosphate  (cytosol)
   Genes: WP_015327467.1